Organism: Sorghum bicolor
Source: MapMan bin assignment (PLAZA 5.0)

Genes assigned to this bin (2):
- LOC8069680 (double-strand break repair protein MRE11)
- LOC8079542 (double-strand break repair protein MRE11)

MapMan bin: Cell cycle organisation > mitosis and meiosis > meiotic recombination > meiotic double strand break processing > MRE11-RAD50-NBS1 (MRN) complex > component MRE11
Identifier: 13.3.5.3.1.1
Parent bin: Cell cycle organisation > mitosis and meiosis > meiotic recombination > meiotic double strand break processing > MRE11-RAD50-NBS1 (MRN) complex
